Multi-process regulation > circadian clock system > core oscillator protein (LHY/CCA1)
Oryza sativa ssp. indica, MapMan bin assignment (PLAZA 5.0)

Identifier: 27.1.1
Parent bin: Multi-process regulation > circadian clock system

Genes assigned to this bin (1):
- OsR498G0815231500.01
